Pyruvate metabolism

Organism: Rattus norvegicus
Source: Reactome R-RNO-70268; GO: pyruvate biosynthetic process (GO:0042866)

Inferred computationally, by protein orthology, from the curated human pathway; names of forms and residue numbers follow that pathway's proteins.

Evidence (PubMed): 33808495, 7273846, 2188967

Part of: Aerobic respiration and respiratory electron transport
Child pathways:
- Regulation of pyruvate metabolism
- PDH complex synthesizes acetyl-CoA from PYR

Steps in order:

Step 1: ME3 tetramer decarboxylates MAL to PYR
MAL + NADP+ -> CO2 + PYR + NADPH
Compartment: mitochondrial matrix
Enzyme or catalyst: ME3:Mg2+ tetramer, malate dehydrogenase (decarboxylating) (NADP+) activity (EC 1.1.1.40)
Where:
  MAL = (S)-malate(2-)
  PYR = pyruvate
  ME3:Mg2+ tetramer = complex of 2 ME3:Mg2+ dimer
  ME3:Mg2+ dimer = complex of 2 ME3:Mg2+
  ME3:Mg2+ = complex of Mg2+, ME3
Evidence (PubMed): 33572903, 7818469, 14596586, 25594249, 36590518, 23284632
Follows, from another pathway: fumarate + H2O => (S)-malate (in Citric acid cycle (TCA cycle))
Followed by: step 3, step 6
Leads on, in another pathway, to: PDH E1 decarboxylates PYR, transferring acetyl to DLAT (in PDH complex synthesizes acetyl-CoA from PYR)

Step 2: ME2 tetramer decarboxylates MAL to PYR
NAD + MAL -> NADH + CO2 + PYR
Compartment: mitochondrial matrix
Enzyme or catalyst: ME2:Mg2+ tetramer, malate dehydrogenase (decarboxylating) (NAD+) activity (EC 1.1.1.39)
Activators (+): FUMA
Negative regulators: ATP
Where:
  ME2:Mg2+ tetramer = complex of 2 ME2:Mg2+ dimer
  ME2:Mg2+ dimer = complex of 2 ME2:Mg2+
  ME2:Mg2+ = complex of Mg2+, ME2
  FUMA = fumarate(2-)
Evidence (PubMed): 1993674, 12962632, 12121650, 14596586, 7757881, 23284632, 25202825, 27166188
Follows, from another pathway: fumarate + H2O => (S)-malate (in Citric acid cycle (TCA cycle))
Followed by: step 3
Leads on, in another pathway, to: PDH E1 decarboxylates PYR, transferring acetyl to DLAT (in PDH complex synthesizes acetyl-CoA from PYR)

Step 3: PC carboxylates PYR to OA
ATP + HCO3- + PYR -> Pi + H+ + OA + ADP
Compartment: mitochondrial matrix
Enzyme or catalyst: PC tetramer, pyruvate carboxylase activity (active unit: Btn-PC) (EC 6.4.1.1)
Activators (+): Ac-CoA
Negative regulators: L-Glu | 2OG | MAL
Where:
  HCO3- = hydrogencarbonate
  OA = oxaloacetate(2-)
  PC tetramer = complex of Mn2+, 4 Btn-PC
  Btn-PC: with N6-biotinyl-L-lysine at 1144
  L-Glu = L-glutamate(1-)
  2OG = 2-oxoglutarate(2-)
  Ac-CoA = acetyl-CoA(4-)
Evidence (PubMed): 20598931, 36261450, 10229653, 18613815, 29362846, 9585002, 4826475, 12437512
Follows, from another pathway: DLAT trimer transfers acetyl to CoA (in PDH complex synthesizes acetyl-CoA from PYR)
Followed by: step 4
Leads on, in another pathway, to: CS acetylates OA to citrate (in Citric acid cycle (TCA cycle)); GOT2 transaminates OA and L-Glu (in Malate-aspartate shuttle); PCK2 phosphorylates OA to yield PEP (in Gluconeogenesis)

Step 4: FAHD1 dimer hydrolyses OA to PYR
H+ + OA -> CO2 + PYR
Compartment: mitochondrial matrix
Enzyme or catalyst: FAHD1:Mg2+ dimer, oxaloacetate decarboxylase activity (EC 4.1.1.112)
Where:
  FAHD1:Mg2+ dimer = complex of 2 FAHD1:Mg2+
  FAHD1:Mg2+ = complex of FAHD1, Mg2+
Evidence (PubMed): 25575590, 21878618, 15551868, 28286170
Follows, from another pathway: MDH2 dimer dehydrogenates MAL (in Citric acid cycle (TCA cycle))
Followed by: step 3, step 6
Leads on, in another pathway, to: PDH E1 decarboxylates PYR, transferring acetyl to DLAT (in PDH complex synthesizes acetyl-CoA from PYR)

Step 5: ME1 tetramer decarboxylates OA to PYR
OA + H+ -> PYR + CO2
Compartment: cytosol
Enzyme or catalyst: ME1 tetramer, oxaloacetate decarboxylase activity (EC 4.1.1.112)
Where:
  ME1 tetramer = complex of 2 ME1 dimer
  ME1 dimer = complex of 2 ME1:Mg2+/Mn2+
  ME1:Mg2+/Mn2+ = complex of ME1, Mg2+/Mn2+
  Mg2+/Mn2+ = any of Mg2+, Mn2+
Evidence (PubMed): 1935931, 7757881, 14596586, 24998673, 23284632
Follows, from another pathway: ME1 tetramerizes (in Regulation of pyruvate metabolism); PXLP-K259-GOT1 transaminates 2-OG and L-Asp (in Malate-aspartate shuttle)
Followed by: step 10, step 12

Step 6: LDHAL6B reduces PYR to LACT
NADH + H+ + PYR -> NAD + LACT
Compartment: mitochondrial matrix
Enzyme or catalyst: Ldhal6b, L-lactate dehydrogenase (NAD+) activity (EC 1.1.1.27)
Where:
  LACT = (S)-lactic acid
Evidence (PubMed): 15870898, 19679512
Leads on, in another pathway, to: SIRT4 cleaves lipoyl from DLAT (in Regulation of pyruvate dehydrogenase (PDH) complex)

Step 7: Pyruvate kinase dephosphorylates PEP to PYR
PEP + H+ + ADP -> ATP + PYR
Compartment: cytosol
Enzyme or catalyst: pyruvate kinase tetramer, pyruvate kinase activity (active unit: pyruvate kinase monomer) (EC 2.7.1.40)
Activators (+): F1,6PP
Negative regulators: cAMP | ATP [nucleoplasm] | Ac-CoA | PolyUb-PKM-1 (Pkml1)
Where:
  PEP = phosphonatoenolpyruvate
  pyruvate kinase tetramer = any of pyruvate kinase M1 complex, pyruvate kinase L complex
  pyruvate kinase M1 complex = complex of 4 Pkml1, K+, Mg2+
  pyruvate kinase L complex = complex of 4 PKLR-2, K+, Mg2+
  cAMP = 3',5'-cyclic AMP(1-)
  PolyUb-PKM-1 (Pkml1): with ubiquitinylated lysine
  F1,6PP = beta-D-fructofuranose 1,6-bisphosphate(4-)
Evidence (PubMed): 18191611, 15996096, 3126495, 1896471, 2040271, 15982340, 11960989, 34383978
Follows, from another pathway: Enolase dimers dehydrates 2PG (in Glycolysis)
Followed by: step 10, step 12

Step 8: PXLP-K314-GPT transaminates L-Ala to form PYR
L-Ala + 2OG -> L-Glu + PYR
Compartment: cytosol
Enzyme or catalyst: PXLP-K314-GPT dimer, L-alanine:2-oxoglutarate transaminase activity (EC 2.6.1.2)
Where:
  L-Ala = L-alanine zwitterion
  PXLP-K314-GPT dimer = complex of 2 PXLP-K314-GPT
  PXLP-K314-GPT: with N6-pyridoxal phosphate-L-lysine at 314
Evidence (PubMed): 11863375, 1931970, 9119391
Followed by: step 10, step 12

Step 9: ME1 tetramer decarboxylates MAL to PYR
NADP+ + MAL -> PYR + NADPH + CO2 + H+
Compartment: cytosol
Enzyme or catalyst: ME1 tetramer, malate dehydrogenase (decarboxylating) (NADP+) activity (EC 1.1.1.40)
Negative regulators: p-S336-ME1 (Me1)
Where:
  p-S336-ME1 (Me1): with O-phospho-L-serine at 336
Evidence (PubMed): 1935931, 14596586, 24998673, 7757881, 23284632, 33064660
Follows, from another pathway: SLC25A10 mediates exchange of malate and phosphate (in Organic anion transport by SLC5/17/25 transporters); (S)-malate(in) + 2-oxoglutarate(out) => (S)-malate(out) + 2-oxoglutarate(in) (in Organic anion transport by SLC5/17/25 transporters); ME1 tetramerizes (in Regulation of pyruvate metabolism)
Followed by: step 10, step 12

Step 10: LDH tetramer reduces PYR to LACT
PYR + H+ + NADH -> NAD + LACT
Compartment: cytosol
Enzyme or catalyst: LDH tetramer, L-lactate dehydrogenase (NAD+) activity (EC 1.1.1.27)
Negative regulators: PolyUb-LDHA (Ldha)
Where:
  LDH tetramer = any of lactate dehydrogenase A2B2 complex, lactate dehydrogenase A3B complex, lactate dehydrogenase A4 complex, lactate dehydrogenase AB3 complex, LDHB tetramer, LDHC tetramer, LDHAL6A tetramer
  lactate dehydrogenase A2B2 complex = complex of 2 LDHB, 2 LDHA
  lactate dehydrogenase A3B complex = complex of LDHB, 3 LDHA
  lactate dehydrogenase A4 complex = complex of 4 LDHA
  lactate dehydrogenase AB3 complex = complex of 3 LDHB, LDHA
  LDHB tetramer = complex of 4 LDHB
  LDHC tetramer = complex of 4 LDHC
  LDHAL6A tetramer = complex of 4 LDHAL6A (Ldhal6b)
  PolyUb-LDHA (Ldha): with ubiquitinylated lysine
Evidence (PubMed): 3435492, 1996957, 31886754, 18351441, 11276087, 11377399, 2440048, 34383978
Leads on, in another pathway, to: lactate + H+ [cytosol] <=> lactate + H+ [extracellular] (in Proton-coupled monocarboxylate transport)

Step 11: LDH tetramer oxidises LACT to PYR
NAD + LACT -> PYR + H+ + NADH
Compartment: cytosol
Enzyme or catalyst: LDH tetramer, L-lactate dehydrogenase (NAD+) activity (EC 1.1.1.27)
Negative regulators: PolyUb-LDHA (Ldha)
Evidence (PubMed): 3435492, 1996957, 31886754, 18351441, 11276087, 11377399, 2440048, 34383978
Followed by: step 12

Step 12: VDAC1 transports PYR from cytosol to mitochondrial intermembrane space
PYR [cytosol] -> PYR [mitochondrial intermembrane space]
Enzyme or catalyst: Vdac1 [mitochondrial outer membrane], voltage-gated monoatomic anion channel activity
Negative regulators: NO [cytosol]
Where:
  NO = nitric oxide
Evidence (PubMed): 35164499, 8726225, 21156174, 25748677, 34359907

Step 13: GLO1 dimer:2xZn2+ transforms MGXL and GSH to (R)-S-LGSH
GSH + MGXL -> (R)-S-LGSH
Compartment: cytosol
Enzyme or catalyst: GLO1 dimer:2xZn2+, lactoylglutathione lyase activity (EC 4.4.1.5)
Where:
  GSH = glutathionate(1-)
  MGXL = methylglyoxal
  (R)-S-LGSH = (R)-S-lactoylglutathionate(1-)
  GLO1 dimer:2xZn2+ = complex of 2 Zn2+, 2 GLO1
Evidence (PubMed): 9705294
Followed by: step 14

Step 14: HAGH hydrolyses (R)-S-LGSH to GSH and LACT
(R)-S-LGSH + H2O -> (2Fe-2S)(1+) + H+ + D-LACT
Compartment: cytosol
Enzyme or catalyst: HAGH-2:2xZn2+, hydroxyacylglutathione hydrolase activity (EC 3.1.2.6)
Where:
  (2Fe-2S)(1+) = di-mu-sulfido-diiron(1+)
  D-LACT = (R)-lactate
  HAGH-2:2xZn2+ = complex of 2 Zn2+, HAGH-2
Evidence (PubMed): 8550579, 15117945, 10508780

Participating genes (sub-pathways included) (46): Armc8, B5DFI9, D3ZWU9, D4A5G8, Dlat, Dld, Fahd1, G3V641, Gid4, Glo1, Gpt, Gstz1, Hagh, Ldha, Ldhal6b, Ldhb, Ldhc, Maea, Me1, Me2, Me3, Mkln1, Nek1, Pc, Pdha1, Pdha2, Pdhb, Pdhx, Pdk1, Pdk2, Pdk4, Pdp1, Pdp2, Pdpr, Pgam5, Pklr, Pkml1, Q6YDN8, Ranbp9, Rmnd5b, Rps27a, Uba52, Ubb, Ubc, Vdac1, Wdr26